Organism: Stecheria intestinalis. Proteins placed by automatic annotation (unreviewed entries).

Sub-pathway: L-cysteine from L-serine
Step 2 of 2: cysteine synthase (EC 2.5.1.47). Genes: cysK (FYJ51_03655, A0A7X2TET2), cysK (FYJ51_12750, A0A7X2TGI0)
  O-acetyl-L-serine + hydrogen sulfide = L-cysteine + acetate [RHEA:14829]

Pathway: L-cysteine biosynthesis (amino-acid biosynthesis) in Stecheria intestinalis.
